S-adenosyl-L-methionine biosynthesis in Vitreoscilla filiformis

Class: Amino-acid biosynthesis. Proteins placed by automatic annotation (unreviewed entries).

Sub-pathway: S-adenosyl-L-methionine from L-methionine
Step 1 of 1: methionine adenosyltransferase (EC 2.5.1.6). Genes: metK (VITFI_CDS0826, A0A221KC40)
  L-methionine + ATP + H2O = S-adenosyl-L-methionine + phosphate + diphosphate [RHEA:21080]
